Pyridoxine 5'-phosphate biosynthesis in Chryseobacterium pennae

Class: Cofactor biosynthesis. Proteins placed by automatic annotation (unreviewed entries).

Sub-pathway: pyridoxine 5'-phosphate from D-erythrose 4-phosphate
Step 3 of 5: phosphoserine transaminase (EC 2.6.1.52). Genes: serC (DRF65_04080, A0A3D9CDN8)
  O-phospho-L-serine + 2-oxoglutarate = 3-phosphooxypyruvate + L-glutamate [RHEA:14329]
  4-(phosphooxy)-L-threonine + 2-oxoglutarate = (R)-3-hydroxy-2-oxo-4-phosphooxybutanoate + L-glutamate [RHEA:16573]
Step 5 of 5: pyridoxine 5'-phosphate synthase (EC 2.6.99.2). Genes: pdxJ (DRF65_23730, A0A3D9C224)
  3-amino-2-oxopropyl phosphate + 1-deoxy-D-xylulose 5-phosphate = pyridoxine 5'-phosphate + phosphate + 2 H2O + H(+) [RHEA:15265]
